Clusters of the STRING functional association network
Organism: Escherichia coli UMN026
Each line gives the genes, then the name.

zitB, mntR, ydaN, yebN, mntH, ygiE, zntR, yhdN, zntA, fieF -> Mixed, incl. Zinc ion transport, and P-type ATPase, subfamily IB
zitB, ydaN, ygiE, zntA, fieF -> Zinc ion transport
CAR12409.1, efeU, efeO, efeB, yecI, ftn, yfeX, bfr, bfd, feoA, feoB, yhgG, yhgA -> Mixed, incl. Ferritin-like diiron domain, and Iron ion transmembrane transporter activity
CAR12409.1, efeU, efeO, efeB, yfeX -> Dyp-type peroxidase, and Iron ion transmembrane transporter activity
ybiN, ycbC, ydcF, yfiC, ygjO, ygjP, ygjQ, ygjR, alx, yraL, yraN, yraO, ecfH, yhbP, yhbQ, yhhF, yhiQ, prlC, yhiR, CAR15133.1, rsmC -> Mixed, incl. N-methyltransferase activity, and Domain of unknown function DUF218
ybiN, ycbC, ydcF, ygjO, ygjP, ygjQ, ygjR, alx, yhhF, yhiQ, prlC, yhiR, CAR15133.1, rsmC -> Mixed, incl. rRNA (guanine-N2-)-methyltransferase activity, and Domain of unknown function DUF218
ybiN, yhiQ, prlC, yhiR, CAR15133.1 -> rRNA (adenine-N6-)-methyltransferase activity, and Peptidase M3A/M3B
ycbC, ydcF, ygjP, ygjQ, ygjR, alx -> Domain of unknown function DUF218, and Inositol metabolic process
yfiC, yraL, yraN, yraO, ecfH -> Mixed, incl. GmhA/DiaA, and rRNA 2-O-methylation
kefF, kefC, glnD, phoB, phoR, glnK, amtB, kefA, ybdG, kdpE, kdpD, kdpC, kdpB, kdpA, ybiO, ynaI, yedV, yedW, yedX, yedY, yedZ, yeeO, nac, ppk, ppx, glnB, mscS, pitB, ygiZ, mdaB, ygiN, glnE, ygiF, CAR14693.1, htrG, cca, trkA, mscL, slyD, yheV, kefB, kefG, yheS, yheT, yheU, prkB, CAR15389.1, phoU, pstB, pstA, pstC, pstS, trkD, gpp, trkH, glnG, glnL, dinF -> Mixed, incl. Potassium ion transport, and Phosphate ion transport
kefF, kefC, kefA, ybdG, kdpE, kdpD, kdpC, kdpB, kdpA, ybiO, ynaI, yedV, yedW, yedX, yedY, yedZ, yeeO, mscS, ygiZ, mdaB, ygiN, trkA, mscL, slyD, yheV, kefB, kefG, yheS, yheT, yheU, prkB, trkD, trkH, dinF -> Mixed, incl. Potassium ion transport, and Mechanosensitive ion channel MscS
kefF, kefC, kefA, ybdG, ybiO, ynaI, yeeO, mscS, ygiZ, mdaB, ygiN, mscL, slyD, yheV, kefB, kefG, yheS, yheT, yheU, prkB, dinF -> Mixed, incl. Mechanosensitive ion channel MscS, and Flavodoxin-like fold
kefF, kefC, ygiZ, mdaB, ygiN, slyD, yheV, kefB, kefG, yheS, yheT, yheU, prkB -> Mixed, incl. Flavodoxin-like fold, and Glutathione-regulated potassium exporter activity
slyD, yheV, kefB, kefG, yheS, yheT, yheU, prkB -> Mixed, incl. Protein maturation by protein folding, and Glutathione-regulated potassium exporter activity
kefF, kefC, ygiZ, mdaB, ygiN -> Flavodoxin-like fold, and Potassium uptake protein TrkA
kefA, ybdG, ybiO, ynaI, mscS, mscL -> Mechanosensitive ion channel MscS
kdpE, kdpD, kdpC, kdpB, kdpA, yedV, yedW, yedX, yedY, yedZ, trkA, trkD, trkH -> Potassium transport, and Transcriptional regulatory protein, C terminal
kdpE, kdpD, kdpC, kdpB, kdpA -> P-type potassium transmembrane transporter activity, and GAF domain
yedV, yedW, yedX, yedY, yedZ -> Mixed, incl. Heavy metal sensor kinase, and Ferric reductase like transmembrane component
glnD, phoB, phoR, glnK, amtB, nac, ppk, ppx, glnB, pitB, glnE, ygiF, CAR14693.1, htrG, cca, CAR15389.1, phoU, pstB, pstA, pstC, pstS, gpp, glnG, glnL -> Mixed, incl. Phosphate ion transport, and Regulation of nitrogen utilization
phoB, phoR, ppk, ppx, pitB, phoU, pstB, pstA, pstC, pstS, gpp -> Phosphate ion transport, and Ppx/GppA phosphatase
phoU, pstB, pstA, pstC, pstS -> Phosphate transport
glnD, glnK, amtB, nac, glnB, glnE, ygiF, CAR14693.1, htrG, cca, glnG, glnL -> Mixed, incl. Regulation of nitrogen utilization, and Nucleotidyltransferase superfamily
glnD, glnK, amtB, nac, glnB, glnG, glnL -> Regulation of nitrogen utilization, and Nitrogen fixation
glnE, ygiF, CAR14693.1, htrG, cca -> Mixed, incl. GlnD PII-uridylyltransferase, and Poly A polymerase, head domain
yaiX, pgm, galM, galK, galT, galE, agp, galU, ugd, CAR13560.1, CAR13561.1, cpsB, wbaD, wbaC, galF, wcaM, wcaL, wcaK, wzxC, wcaJ, cpsG, cpsB-2, wcaI, nudD, fcl, gmd, wcaF, wcaE, wcaD, wcaC, wcaB, wcaA, wzc, wzb, wza, yibD, CAR15443.1, rfe, wzzE, rffE, rffD, rffG, rffH, rffC, rffA, wzxE, rffT, wzyE, rffM, rhoL -> Polysaccharide biosynthetic process, and Galactose metabolic process
CAR13560.1, CAR13561.1, cpsB, wbaD, wbaC, wcaM, wcaL, wcaK, wzxC, wcaJ, cpsG, cpsB-2, wcaI, nudD, fcl, gmd, wcaF, wcaE, wcaD, wcaC, wcaB, wcaA, wzc, wzb, wza, yibD -> Mixed, incl. Extracellular polysaccharide metabolic process, and GDP-mannose metabolic process
cpsB, wcaM, wcaL, wcaK, wzxC, wcaJ, cpsG, cpsB-2, wcaI, nudD, fcl, gmd, wcaF, wcaE, wcaD, wcaC, wcaB, wcaA, wzc, wzb, wza -> Mixed, incl. Slime layer organization, and GDP-mannose metabolic process
wzxC, wcaI, nudD, fcl, gmd, wcaF, wcaE, wcaD, wcaC, wcaB, wcaA, wzc, wzb, wza -> Mixed, incl. Slime layer organization, and NADP+ binding
wcaF, wcaE, wcaD, wcaC, wcaB, wcaA -> Slime layer organization
ileS, yadB, proS, cysS, leuS, glnS, serS, asnS, tyrS, pheT, pheS, thrS, argS, metG, gltX, yfgM, hisS, alaS, lysS, trpS, lysU, valS -> Aminoacyl-tRNA synthetase
yaiX, pgm, galM, galK, galT, galE, agp, galU, ugd, galF, CAR15443.1, rfe, wzzE, rffE, rffD, rffG, rffH, rffC, rffA, wzxE, rffT, wzyE, rffM, rhoL -> Mixed, incl. Enterobacterial common antigen metabolic process, and Galactose metabolic process
rfe, wzzE, rffE, rffD, rffC, rffA, wzxE, rffT, wzyE, rffM -> Enterobacterial common antigen metabolic process
rfe, wzzE, rffE, rffD, rffM -> Enterobacterial common antigen metabolic process
ileS, proS, cysS, leuS, glnS, serS, asnS, tyrS, thrS, argS, metG, gltX, alaS, lysS, trpS, lysU, valS -> Aminoacyl-tRNA synthetase
rffC, rffA, wzxE, rffT, wzyE -> Enterobacterial common antigen metabolic process
yaiX, pgm, galM, galK, galT, galE, agp, galU, ugd, galF, rffG, rffH -> Galactose metabolic process, and Streptomycin biosynthesis
yaiX, ugd, galF, rffG, rffH -> Polyketide sugar unit biosynthesis, and UDP-glucose/GDP-mannose dehydrogenase
ileS, proS, leuS, glnS, asnS, argS, metG, gltX, lysS, lysU -> Aminoacyl-tRNA synthetase, class I, conserved site, and Lysine-tRNA ligase, class II
kpsE, kpsD, kpsC, kpsS, CAR14585.1, CAR14586.1, CAR14587.1, CAR14588.1, kpsT, CAR14590.1, CAR14591.1, kpsM -> Mixed, incl. Polysaccharide transport, and ABC-2 type transporter
